Organism: Beta vulgaris subsp. vulgaris
Source: MapMan bin assignment (MapMan store resource 534)

Genes assigned to this bin (2):
- bv2_025210_soor
- bv7_173470_fxer

MapMan bin: Multi-process regulation > circadian clock system > evening element regulation > Evening Complex (EC) > component LUX
Identifier: 27.1.6.3.1
Parent bin: Multi-process regulation > circadian clock system > evening element regulation > Evening Complex (EC)
